Organism: Rattus norvegicus (translated from human by orthology)
Evidence: text mining, prediction, high-throughput screens or automatic expansion of pathway diagrams; not curated as such by hand

Text-mined or predicted regulation:
Transcription factors without a cited paper, each regulates transcription of [this gene product]: A0A8I5ZJF5, A6HRJ3, A6KCI3, Atf7, Creb3l1, Irf2, Maz, Mbd2, Mbd3, Mnt, Neurod1, Nfya, Nfyb, Nrf1, Rara, Sp1, Sp4, Tfap2a, Thap1, Zbtb7a, Zkscan1 [ReMap, DoRothEA confidence D]; A0A8I5ZMQ8 [ENCODE-proximal, HOCOMOCO, PAZAR, DoRothEA confidence C]; Egr1, Fos, Foxp1, Hnf4a, Mitf, Tfap2c [PAZAR, DoRothEA confidence D]; Klf1 [JASPAR, ReMap, DoRothEA confidence C]; Srebf1 [HOCOMOCO, ReMap, DoRothEA confidence C]

Target: Mast1
Identifier: A0A8I6AM31